Organism: Beta vulgaris subsp. vulgaris
Source: MapMan bin assignment (MapMan store resource 534)

Genes assigned to this bin (1):
- bv4_078170_gtcg

MapMan bin: Cell wall organisation > hemicellulose > xyloglucan > modification and degradation > 1,2-beta-galactosidase
Identifier: 21.2.1.2.4
Parent bin: Cell wall organisation > hemicellulose > xyloglucan > modification and degradation
